Organism: Zea mays ver5

Inferred computationally, by protein orthology, from the curated rice pathway; names of forms and residue numbers follow that pathway's proteins.

Steps, following the curated links (steps without a link are placed after those that make their inputs):

Step 1. Phosphoglucomutase
G6P => G1P
Location: cytosol
Enzyme or catalyst: phosphoglucomutase, phosphoglucomutase activity (EC 5.4.2.2)
Where:
  G6P = alpha-D-glucose 6-phosphate(2-)
  G1P = alpha-D-glucose 1-phosphate(2-)
  phosphoglucomutase = any of Homologues of phosphoglucomutase, Zm00001eb159720
  Homologues of phosphoglucomutase = any of Zm00001eb274530, Zm00001eb054980, Zm00001eb442280, Zm00001eb216260, Zm00001eb274560
Follows, from another pathway: UTP--glucose-1-phosphate uridylyltransferase
Followed by: step 2
Leads on, in another pathway, to: UTP--glucose-1-phosphate uridylyltransferase; alpha-D-glucose 6-phosphate <=> fructose-6-phosphate [cytosol]; ADP-glucose pyrophosphorylase (AGPase); Glucose-1-phosphate adenylyltransferase (amyloplast)

Step 2. UTP--glucose-1-phosphate uridylyltransferase
G1P + UTP => PPi + UDP-Glc
Location: cytosol
Where:
  UDP-Glc = UDP-alpha-D-glucose(2-)

Step 3. Sucrose-phosphate synthase
UDP-Glc + Fru(6)P => UDP + sucrose-6-phosphate
Location: cytosol
Enzyme or catalyst: sucrose-phosphate synthase, sucrose-phosphate synthase activity (EC 2.4.1.14)
Where:
  Fru(6)P = beta-D-fructofuranose 6-phosphate(2-)
  sucrose-6-phosphate = sucrose 6(F)-phosphate
  sucrose-phosphate synthase = any of Zm00001eb177450, Zm00001eb234400, Homologues of sucrose-phosphate synthase (LOC_OS01G69030.1)
  Homologues of sucrose-phosphate synthase (LOC_OS01G69030.1) = any of Zm00001eb143360, Zm00001eb364620
Follows, from another pathway: UTP--glucose-1-phosphate uridylyltransferase
Followed by: step 4

Step 4. Sucrose-phosphatase
H2O + sucrose-6-phosphate => Pi + Suc
Location: cytosol
Enzyme or catalyst: Zm00001eb351280, sucrose-phosphate phosphatase activity (EC 3.1.3.24)
Where:
  Suc = sucrose

Step 5. Sucrose synthase
Fru + UDP-Glc => Suc + UDP
Location: cytosol
Enzyme or catalyst: sucrose synthase, sucrose synthase activity (EC 2.4.1.13)
Where:
  Fru = D-fructose
  sucrose synthase = any of Zm00001eb228780, Zm00001eb190590, Homologues of sucrose synthase (LOC_OS03G22120.1), Zm00001eb392880, Zm00001eb374090
  Homologues of sucrose synthase (LOC_OS03G22120.1) = any of Zm00001eb016250, Zm00001eb016290
Follows, from another pathway: UDP-glucose 4-epimerase; UTP--glucose-1-phosphate uridylyltransferase
Leads on, in another pathway, to: UTP--glucose-1-phosphate uridylyltransferase

Members (17): Zm00001eb016250, Zm00001eb016290, Zm00001eb054980, Zm00001eb143360, Zm00001eb159720, Zm00001eb177450, Zm00001eb190590, Zm00001eb216260, Zm00001eb228780, Zm00001eb234400, Zm00001eb274530, Zm00001eb274560, Zm00001eb351280, Zm00001eb364620, Zm00001eb374090, Zm00001eb392880, Zm00001eb442280

Name of the pathway: Sucrose biosynthesis
Plant Reactome R-ZMY-1119465; GO: sucrose biosynthetic process (GO:0005986)

Parent pathway: Carbohydrate metabolism